Murein Recycling in Streptomyces wuyuanensis CGMCC 4 7042
Subsystem of EMBL GEMs Streptomyces wuyuanensis CGMCC 4 7042, a genome-scale metabolic model of Streptomyces wuyuanensis CGMCC 4 7042. It holds 21 reactions and 12 genes.
The model file names no subsystems; reactions are grouped by the subsystem or pathway that their identifiers have in BiGG, VMH, KEGG or MetaCyc, so a group may be only a fragment of its pathway.

1. D-alanine-D-alanine dipeptidase (ALAALAD), EC 3.4.13.22
   D-Alanyl-D-alanine + H2O → 2 D-Alanine  (cytosol)
   Genes: WP_093652659.1 or WP_093658386.1

2. Murein D,D-endopeptidase (murein5px4p) (periplasm) (MDDEP3pp)
   H2O + Two disacharide linked murein units, pentapeptide crosslinked tetrapeptide (A2pm->D-ala) (middle of chain) → Two linked disacharide pentapeptide and tetrapeptide murein units (uncrosslinked, middle of chain)  (periplasm)
   Genes: WP_093657701.1 or dacB [WP_093660843_1] or dacB [WP_093660909_1]

3. Murein D,D-endopeptidase (murein4px4px4p) (periplasm) (MDDEP4pp)
   H2O + Three disacharide linked murein units (tetrapeptide crosslinked tetrapeptide (A2pm->D-ala) & tetrapeptide corsslinked tetrapeptide (A2pm->D-ala)) (middle of chain) → Three disacharide linked murein units (tetrapeptide crosslinked tetrapeptide (A2pm->D-ala), one uncrosslinked tetrapaptide) (middle of chain)  (periplasm)
   Genes: WP_093657701.1 or dacB [WP_093660843_1] or dacB [WP_093660909_1]

4. Murein lytic transglycosylase (murein4px4p4p) (periplasm) (MLTGY4pp)
   Three disacharide linked murein units (tetrapeptide crosslinked tetrapeptide (A2pm->D-ala), one uncrosslinked tetrapaptide) (middle of chain) → N-Acetyl-D-glucosamine(anhydrous)N-Acetylmuramyl-tetrapeptide + Two disacharide linked murein units, tetrapeptide corsslinked tetrapeptide (A2pm->D-ala) (middle of chain)  (periplasm)
   Genes: BLT82_RS32010 [WP_093661219_1]

5. GlcNAc-anhMurNAc tetrapeptide transport in via proton symport (periplasm) (AGM4Pt2pp)
   N-Acetyl-D-glucosamine(anhydrous)N-Acetylmuramyl-tetrapeptide [periplasm] + H+ [periplasm] → N-Acetyl-D-glucosamine(anhydrous)N-Acetylmuramyl-tetrapeptide [cytosol] + H+ [cytosol]

6. N-Acetyl-D-glucosamine(anhydrous)N-Acetylmuramyl-tetrapeptide L,D-carboxypeptidase (AGM4PCP)
   N-Acetyl-D-glucosamine(anhydrous)N-Acetylmuramyl-tetrapeptide + H2O → D-Alanine + N-Acetyl-D-glucosamine(anhydrous)N-Acetylmuramyl-tripeptide  (cytosol)
   Genes: BLT82_RS27980 [WP_093659756_1]

7. N-Acetyl-D-glucosamine(anhydrous)N-Acetylmuramyl-tripeptide amidase (AGM3PA)
   N-Acetyl-D-glucosamine(anhydrous)N-Acetylmuramyl-tripeptide + H2O → L-alanine-D-glutamate-meso-2,6-diaminoheptanedioate + N-Acetyl-D-glucosamine(anhydrous)N-Acetylmuramic acid  (cytosol)

8. UDP-N-acetylmuramate:L-alanyl-gamma-D-glutamyl-meso-diaminopimelate ligase (UM3PL)
   L-alanine-D-glutamate-meso-2,6-diaminoheptanedioate + ATP + UDP-N-acetylmuramate → ADP + H+ + Phosphate + UDP-N-acetylmuramoyl-L-alanyl-D-gamma-glutamyl-meso-2,6-diaminopimelate  (cytosol)

9. N-Acetyl-D-glucosamine(anhydrous)N-Acetylmuramyl beta -1,4-N-acetylglucosaminidase (AGMH)
   N-Acetyl-D-glucosamine(anhydrous)N-Acetylmuramic acid + H2O → N-Acetyl-D-glucosamine + 1,6-anhydrous-N-Acetylmuramate  (cytosol)

10. N-acetylglucosamine kinase (ACGAMK), EC 2.7.1.59
   N-Acetyl-D-glucosamine + ATP → N-Acetyl-D-glucosamine 6-phosphate + ADP + H+  (cytosol)

11. 1,6-anhydrous-N-Acetylmuramate kinase (ANHMK)
   1,6-anhydrous-N-Acetylmuramate + ATP + H2O → N-acetylmuramate 6-phosphate + ADP + H+  (cytosol)
   Genes: BLT82_RS15060 [WP_093654933_1]

12. N-Acetyl-D-glucosamine(anhydrous)N-Acetylmuramyl-tripeptide beta -1,4-N-acetylglucosaminidase (AGM3PH)
   N-Acetyl-D-glucosamine(anhydrous)N-Acetylmuramyl-tripeptide + H2O → N-Acetyl-D-glucosamine + 1,6-anhydrous-N-Acetylmuramyl-tripeptide  (cytosol)

13. Anhydrous-N-Acetylmuramyl-tripeptide amidase (AM3PA)
   1,6-anhydrous-N-Acetylmuramyl-tripeptide + H2O → L-alanine-D-glutamate-meso-2,6-diaminoheptanedioate + 1,6-anhydrous-N-Acetylmuramate  (cytosol)

14. N-Acetyl-D-glucosamine(anhydrous)N-Acetylmuramyl-tetrapeptide beta -1,4-N-acetylglucosaminidase (AGM4PH)
   N-Acetyl-D-glucosamine(anhydrous)N-Acetylmuramyl-tetrapeptide + H2O → N-Acetyl-D-glucosamine + 1,6-anhydrous-N-Acetylmuramyl-tetrapeptide  (cytosol)

15. Anhydrous-N-Acetylmuramyl-tetrapeptide amidase (AM4PA)
   1,6-anhydrous-N-Acetylmuramyl-tetrapeptide + H2O → L-alanine-D-glutamate-meso-2,6-diaminoheptanedioate-D-alanine + 1,6-anhydrous-N-Acetylmuramate  (cytosol)

16. Tetrapeptide L,D-carboxypeptidase (4PCP)
   L-alanine-D-glutamate-meso-2,6-diaminoheptanedioate-D-alanine + H2O → L-alanine-D-glutamate-meso-2,6-diaminoheptanedioate + D-Alanine  (cytosol)
   Genes: BLT82_RS27980 [WP_093659756_1]

17. Murein D,D-endopeptidase (murein4px4p) (periplasm) (MDDEP1pp)
   H2O + Two disacharide linked murein units, tetrapeptide corsslinked tetrapeptide (A2pm->D-ala) (middle of chain) → Two linked disacharide tetrapeptide murein units (uncrosslinked, middle of chain)  (periplasm)
   Genes: WP_093657701.1 or dacB [WP_093660843_1] or dacB [WP_093660909_1]

18. Murein lytic transglycosylase (murein4p4p) (periplasm) (MLTGY1pp)
   Two linked disacharide tetrapeptide murein units (uncrosslinked, middle of chain) → 2 N-Acetyl-D-glucosamine(anhydrous)N-Acetylmuramyl-tetrapeptide  (periplasm)
   Genes: BLT82_RS32010 [WP_093661219_1]

19. Murein L,D-endopeptidase (murein5px3p) (periplasm) (MLDEP2pp)
   H2O + Two disacharide linked murein units, pentapeptide corsslinked tripeptide (A2pm->A2pm) (middle of chain) → Two linked disacharide pentapeptide and tripeptide murein units (uncrosslinked, middle of chain)  (periplasm)
   Genes: BLT82_RS00475 [WP_093651743_1] or BLT82_RS30950 [WP_093660839_1] or BLT82_RS31520 [WP_093661062_1] or BLT82_RS32400 [WP_093661380_1] or BLT82_RS35460 [WP_093662443_1]

20. Murein lytic transglycosylase (murein4p3p) (periplasm) (MLTGY2pp)
   Two linked disacharide tetrapeptide and tripeptide murein units (uncrosslinked, middle of chain) → N-Acetyl-D-glucosamine(anhydrous)N-Acetylmuramyl-tripeptide + N-Acetyl-D-glucosamine(anhydrous)N-Acetylmuramyl-tetrapeptide  (periplasm)
   Genes: BLT82_RS32010 [WP_093661219_1]

21. N-Acetyl-D-glucosamine(anhydrous)N-Acetylmuramyl-tripeptide amidase (periplasm) (AGM3PApp)
   N-Acetyl-D-glucosamine(anhydrous)N-Acetylmuramyl-tripeptide + H2O → L-alanine-D-glutamate-meso-2,6-diaminoheptanedioate + N-Acetyl-D-glucosamine(anhydrous)N-Acetylmuramic acid  (periplasm)